# Sulfur relay system - Rhodococcus opacus PD630
KEGG pathway roa04122
Organism: Rhodococcus opacus PD630 (Prokaryotes > Bacteria > Actinomycetota > Rhodococcus)
Derived from the reference map by orthology, which does not show that the pathway is active here.
Class: Genetic Information Processing > Folding, sorting and degradation

## Interactions and regulation (reference wiring, genes placed by orthology)
  Key: -> activation, -| inhibition, => induced expression, =| repressed expression, --- binding, -+- dissociation, ..> indirect effect, -/- lost interaction, ... state change.
  Pd630_LPD03131 [iscS] -> Pd630_LPD01366 [TST] group (Pd630_LPD01366 [TST], Pd630_LPD01985 [TST], Pd630_LPD02948 [TST], Pd630_LPD04410 [TST])
  Pd630_LPD03097 [moaD]/Pd630_LPD05561 [moaD]/Pd630_LPD06601 [moaD] --- Pd630_LPD03027 [moeZR]
  Pd630_LPD03097 [moaD]/Pd630_LPD05561 [moaD]/Pd630_LPD06601 [moaD] -> Pd630_LPD03093 [MOCS2B]
  Pd630_LPD03131 [iscS] -> Pd630_LPD03027 [moeZR]

## Genes
  Pd630_LPD03131: putative cysteine desulfurase [K04487; EC 2.8.1.7]
  Pd630_LPD01366: Putative thiosulfate sulfurtransferase [K01011; EC 2.8.1.1, 2.8.1.2]
  Pd630_LPD01985: Putative thiosulfate sulfurtransferase sseB [K01011; EC 2.8.1.1, 2.8.1.2]
  Pd630_LPD02948: Putative thiosulfate sulfurtransferase sseA [K01011; EC 2.8.1.1, 2.8.1.2]
  Pd630_LPD04410: Putative thiosulfate sulfurtransferase [K01011; EC 2.8.1.1, 2.8.1.2]
  Pd630_LPD03132: tRNA-specific 2-thiouridylase mnmA [K00566; EC 2.8.1.13]
  Pd630_LPD03093: Molybdopterin synthase catalytic subunit [K03635; EC 2.8.1.12]
  Pd630_LPD03096: Molybdenum cofactor biosynthesis protein
  Pd630_LPD07313: Molybdenum cofactor biosynthesis protein
  Pd630_LPD07464: Molybdenum cofactor biosynthesis protein
  Pd630_LPD03097: hypothetical protein [K03636]
  Pd630_LPD05561: Sulfur carrier protein CysO [K03636]
  Pd630_LPD06601: Sulfur carrier protein CysO [K03636]
  Pd630_LPD03027: putative adenylyltransferase/sulfurtransferase MoeZ [K21147; EC 2.7.7.80, 2.7.7.-, 2.8.1.11, 2.8.1.-]
  Pd630_LPD03094: Molybdenum cofactor biosynthesis bifunctional protein [K03637; EC 4.6.1.17]
  Pd630_LPD06371: hypothetical protein [K03154]
  Pd630_LPD05558: O-phosphoserine sulfhydrylase [K21148; EC 2.5.1.113]
  Pd630_LPD05560: O-phosphoserine sulfhydrylase [K21148; EC 2.5.1.113]
  Pd630_LPD05562: CysO-cysteine peptidase [K21140; EC 3.13.1.6]
